Pathway: Chlorocyclohexane and chlorobenzene degradation - Bacillus tropicus
KEGG pathway btro00361
Organism: Bacillus tropicus (Prokaryotes > Bacteria > Bacilli > Bacillus)
Derived from the reference map by orthology, which does not show that the pathway is active here.
Only part of this genome's gene assignments is listed here.
Class: Metabolism > Xenobiotics biodegradation and metabolism

[Reactions]
* Chloroacetic acid => Glycolate. Chloroacetic acid + H2O <=> Glycolate + Hydrochloric acid (R05287, EC 3.8.1.2). Catalysed by 2-haloacid dehalogenase: FJR70_02615, FJR70_21185.
* 4-Chlorocatechol => 5-Chloro-2-hydroxymuconic semialdehyde. 4-Chlorocatechol + Oxygen <=> 5-Chloro-2-hydroxymuconic semialdehyde (R05406, EC 1.13.11.2). Catalysed by catechol 2,3-dioxygenase: FJR70_10530, FJR70_15585.
